One subsystem of Gut microbiome atlas model msp_0197, a genome-scale metabolic model of Megasphaera sp. BL7 & NM10 (metagenomic species pangenome msp_0197): 11 reactions.
The model file names no subsystems; reactions are grouped by the subsystem or pathway that their identifiers have in BiGG, VMH, KEGG or MetaCyc, so a group may be only a fragment of its pathway.

1. Acetyl-CoA:acetyl-CoA C-acetyltransferase, EC 2.3.1.16, 2.3.1.9
   CoA + Acetoacetyl-CoA → 2 Acetyl-CoA  (cytosol)

2. Palmitoyl-CoA:oxygen 2-oxidoreductase, EC 1.3.3.6, 1.3.99.3, 1.3.99.13, 1.3.99.-
   FADH2 + (2E)-Hexadecenoyl-CoA → FAD + Palmitoyl-CoA  (cytosol)

3. (S)-3-Hydroxybutanoyl-CoA hydro-lyase, EC 4.2.1.17
   (S)-3-Hydroxybutyryl-CoA ⇌ H2O + Crotonyl-CoA  (cytosol)

4. Butanoyl-CoA:oxygen 2-oxidoreductase, EC 1.3.3.6, 1.3.99.2, 1.3.99.3, 1.3.99.-
   Crotonyl-CoA + FADH2 → FAD + Butyryl-CoA  (cytosol)

5. Octanoyl-CoA:oxygen 2-oxidoreductase, EC 1.3.3.6, 1.3.99.3, 1.3.99.13, 1.3.99.-
   FADH2 + (2E)-Octenoyl-CoA → FAD + Octanoyl-CoA  (cytosol)

6. Lauroyl-CoA:(acceptor) 2,3-oxidoreductase, EC 1.3.3.6, 1.3.99.3, 1.3.99.13, 1.3.99.-
   FADH2 + (2E)-Dodecenoyl-CoA → FAD + Lauroyl-CoA  (cytosol)

7. Tetradecanoyl-CoA:(acceptor) 2,3-oxidoreductase, EC 1.3.3.6, 1.3.99.3, 1.3.99.13, 1.3.99.-
   FADH2 + (2E)-Tetradecenoyl-CoA → FAD + Myristoyl-CoA  (cytosol)

8. Hexanoyl-CoA:(acceptor) 2,3-oxidoreductase, EC 1.3.3.6, 1.3.99.2, 1.3.99.3, 1.3.99.13, 1.3.99.-
   FADH2 + (2E)-Hexenoyl-CoA → FAD + Hexanoyl-CoA  (cytosol)

9. Decanoyl-CoA:(acceptor) 2,3-oxidoreductase, EC 1.3.3.6, 1.3.99.3, 1.3.99.13, 1.3.99.-
   FADH2 + (2E)-Decenoyl-CoA → FAD + Decanoyl-CoA  (cytosol)

10. primary_alcohol:NAD+ oxidoreductase, EC 1.1.1.1, 1.1.1.71
   NADH + H+ + RCHO → NAD + 1-Alcohol  (cytosol)

11. Rubredoxin:NAD+ oxidoreductase, EC 1.18.1.1, 1.18.1.4
   NAD + Reduced rubredoxin ⇌ NADH + H+ + Oxidized rubredoxin  (cytosol)

Subsystem: Fatty Acid Degradation